Organism: Halorhabdus tiamatea SARL4B, genome GCF_000470655.1 (Euryarchaeota); 3 of 8 orthologous groups of one pathway present.

- Cls, Phosphatidylserine/phosphatidylglycerophosphate/cardiolipin synthase (COG1502; EC 2.7.8.8): HTIA_RS03090 (WP_008527918.1, 563 aa), HTIA_RS15015 (WP_008526024.1, 306 aa)
- PgsA, Phosphatidylglycerophosphate synthase (COG0558; EC 2.7.8.5): HTIA_RS02675 (WP_008527308.1, 202 aa)
- PgpB, Membrane-associated phospholipid phosphatase (COG0671; EC 3.1.3.27): HTIA_RS07465 (WP_008527756.1, 280 aa)
Not found in this genome: PlsB (COG2937), PlsC (COG0204), CdsA (COG0575), Psd (COG0688), PgpA (COG1267)

Pathway or system: Phospholipid biosynthesis.
